# Lipid and atherosclerosis - Bos taurus (cow)
KEGG pathway bta05417
Organism: Bos taurus (cow) (Eukaryotes > Animals > Mammals > Artiodactyla)
The steps and any description are KEGG's general ones. This genome's genes are matched to them by orthology.
Class: Human Diseases > Cardiovascular disease

Atherosclerosis is a chronic inflammatory disease marked by a narrowing of the arteries from lipid-rich plaques present within the walls of arterial blood vessels. It represents the root cause of the majority of cardiovascular diseases (CVDs) and their complications, including conditions such as coronary artery disease, myocardial infarction and stroke.  An elevated level of low density lipoprotein (LDL) cholesterol constitutes a major risk factor for genesis of atherosclerosis. LDL can accumulate within the blood vessel wall and undergo modification by oxidation. Oxidized LDL (oxLDL) leads to endothelial dysfunction leading to expression of adhesion molecules and recruitment of monocyte in subendothelial space. The monocytes proliferate, differentiate into macrophages, and take up the lipoproteins, forming cholesterol-engorged "foam cells." With the time, the foam cells die, leaving a 'necrotic core' of crystalline cholesterol and cell debris. Smooth muscle cells proliferate and migrate into the region, laying down a protective cap over the lesion. Lectin-like oxidized low-density lipoprotein receptor-1 (LOX-1), which mediates the recognition and internalization of oxLDL, is involved in all of these events critical in the pathogenesis of atherosclerosis.

Interactions and regulation (reference wiring, genes placed by orthology):
  Key: -> activation, -| inhibition, => induced expression, =| repressed expression, --- binding, -+- dissociation, ..> indirect effect, -/- lost interaction, ... state change.
  [Protein]-N(epsilon)-(carboxymethyl)lysine/[Protein]-N(epsilon)-(carboxyethyl)lysine/[Protein]-pyrraline -> OLR1; AGER
  AGER -> Hydrogen peroxide/Superoxide (indirect effect)
  AGER -> the complex of RAC1 + NOX1/CYBB + CYBA + NCF1 + NCF2 + NCF4 (indirect effect)
  the complex of RAC1 + NOX1/CYBB + CYBA + NCF1 + NCF2 + NCF4 -> Hydrogen peroxide/Superoxide
  Hydrogen peroxide/Superoxide -> SRC (indirect effect)
  SRC -> RAC1; CDC42; HRAS group (HRAS, KRAS, NRAS, 100847184 [HRAS])
  SRC -> JAK2 (indirect effect)
  JAK2 -> STAT3 (phosphorylation)
  HRAS group -> MAPK1/MAPK3; MAPK12 group (MAPK12, MAPK14, MAPK13, MAPK11)
  MAPK12 group -> NFKB1/RELA (indirect effect)
  NFKB1/RELA =| NOS3; BCL2
  NFKB1/RELA -> SELE; SELP; ICAM1; VCAM1/534578 [VCAM1]; CCL2; CXCL8; MMP1 group (MMP1, MMP3, MMP9, 112441463 [MMP1]); FAS; IL1B; IL6; TNF
  MAPK1/MAPK3 -> NFKB1/RELA (indirect effect)
  CDC42 -> MAP2K4/MAP2K7; MAP2K3/MAP2K6
  MAP2K3/MAP2K6 -> MAPK12 group (phosphorylation)
  MAP2K4/MAP2K7 -> MAPK9/MAPK10/MAPK8 (phosphorylation)
  MAPK9/MAPK10/MAPK8 -> FOS/JUN (phosphorylation)
  FOS/JUN => CCL2; ICAM1; CXCL8
  RAC1 -> MAP2K4/MAP2K7; MAP2K3/MAP2K6
  OLR1 -> ROCK2
  OLR1 --- ARHGEF1
  OLR1 -> MAPK9/MAPK10/MAPK8; PRKCA; the complex of RAC1 + NOX1/CYBB + CYBA + NCF1 + NCF2 + NCF4 (indirect effect)
  ARHGEF1 -> MMP1/112441463 [MMP1]; RHOA
  MMP1/112441463 [MMP1] -> RHOA
  RHOA -> ROCK2
  ROCK2 -| NOS3 (phosphorylation)
  PRKCA -> POU2F2/POU2F1/POU2F3 (indirect effect)
  POU2F2/POU2F1/POU2F3 => OLR1; CD40; CD40LG/112445051 [TNFSF5]
  POU2F2/POU2F1/POU2F3 =| CYP1A1 group (CYP1A1, CYP2J30, 107132327 [CYP2J], 511936 [CYP2J], 521656 [CYP2J], 530929 [CYP2J])
  MAPK9/MAPK10/MAPK8 -| SOD2 (indirect effect)
  PIK3CA group (PIK3CA, PIK3CD, PIK3CB, PIK3CG, PIK3R1, PIK3R2, PIK3R3, PIK3R5) -> Phosphatidylinositol-3,4,5-trisphosphate
  Phosphatidylinositol-3,4,5-trisphosphate -> AKT3/AKT1/AKT2
  AKT3/AKT1/AKT2 -> BCL2L1; BCL2
  AKT3/AKT1/AKT2 -> NOS3 (phosphorylation)
  AKT3/AKT1/AKT2 -| BAX; BAD (phosphorylation)
  HSPD1 group (HSPD1, HSPA8, HSPA1A, HSPA6, HSPA1L, HSPA2, HSPA4, HSP90AA1, HSP90AB1, HSP90B1) -> TLR2
  TLR2 -> the complex of MYD88 + TIRAP
  NCF1 -> Hydrogen peroxide/Superoxide (indirect effect)
  LBP/514978 [LBP] --- CD14
  CD14 -> TLR4
  TLR4 -> the complex of MYD88 + TIRAP; TICAM2
  TICAM2 -> TICAM1
  TICAM1 -> the complex of TRAF3 + MIB1/MIB2
  the complex of TRAF3 + MIB1/MIB2 -> TANK
  TANK -> the complex of TBK1 + IKBKE
  the complex of TBK1 + IKBKE -> IRF7; IRF3 (phosphorylation)
  IRF7 => IFNAD group (IFNAD, IFNAG, IFNAH, INFAF, IFNAC, IFNA16, IFNAA, IFNB1, IFNB3, 100335490 [IFNA], 132345931 [IFNA], 517108 [IFNA], 523244 [IFNA], 617556 [IFNA], 618947 [IFNA], 783912 [IFNA], 787343 [IFNA], 100848709 [IFNB], 112441471 [IFNB], 112441480 [IFNB], 112447877 [IFNB], 112447878 [IFNB], 112447879 [IFNB], 112447880 [IFNB], 517016 [IFNB], 525550 [IFNB], 616977 [IFNB], 784525 [IFNB])
  IRF3 => IFNAD group
  LY96 --- TLR4
  MYD88 -> the complex of IRAK1 + TRAF6/782032 [TRAF6] + IRAK4
  TRAF6/782032 [TRAF6] -> the complex of MAP3K7 + TAB1 + TAB2
  MAP3K7 -> CHUK/IKBKB/IKBKG; MAP2K3/MAP2K6; MAP2K4/MAP2K7 (phosphorylation)
  CHUK/IKBKB/IKBKG phosphorylates NFKBIA
  NFKB1/RELA => SELE; SELP; ICAM1; VCAM1/534578 [VCAM1]; CCL2; CXCL8; MMP1 group; FAS; IL1B; IL6; TNF
  CD36/518526 [CD36] --- LYN
  LYN -> PTK2; VAV2/VAV3/VAV1
  VAV2/VAV3/VAV1 -> RAC1
  RAC1 -> the complex of NOX1/CYBB + CYBA + NCF1 + NCF2 + NCF4
  the complex of PPARG + RXRA/RXRB/RXRG => CD36/518526 [CD36]; PPARG
  TLR2/TLR4/TLR6 -> the complex of MYD88 + TIRAP
  TLR2/TLR4/TLR6 -> MAPK1/MAPK3 (indirect effect)
  MAPK1/MAPK3 -> RAP1A/RAP1B/789148 [RAP1B] (indirect effect)
  RAP1A/RAP1B/789148 [RAP1B] -> RAC1
  OLR1 -> the complex of NOX1/CYBB + CYBA + NCF1 + NCF2 + NCF4 (indirect effect)
  CYBA -> Hydrogen peroxide/Superoxide
  Hydrogen peroxide/Superoxide -> NFKB1/RELA (indirect effect)
  NFKB1/RELA => CCL5; CCL3 group (CCL3, 100297044 [CCL3], 525415 [CCL3], 616364 [CCL3]); GRO1/CXCL2/CXCL3; IL12A/IL12B; NLRP3; IL18; OLR1
  MYD88 -> the complex of IRAK1 + TRAF6/782032 [TRAF6] + IRAK4
  Calcium cation -> CAMK2G group (CAMK2G, CAMK2B, CAMK2A, CAMK2D)
  CAMK2G group -> Hydrogen peroxide (indirect effect)
  TRAF6/782032 [TRAF6] -> the complex of MAP3K7 + TAB1 + TAB2
  the complex of MAP3K7 + TAB1 + TAB2 -> CHUK/IKBKB/IKBKG (phosphorylation)
  NFKBIA -+- NFKB1/RELA
  HSPA5 -| ATF6; EIF2AK3; ERN1
  ERN1 -> TRAF2
  TRAF2 -> MAP3K7; MAP3K5; XBP1
  MAP3K5 -> MAPK9/MAPK10/MAPK8 (phosphorylation)
  MAP3K7 -> NFKB1/RELA (indirect effect)
  EIF2AK3 -> EIF2S1
  EIF2S1 -> ATF4
  ATF4 => DDIT3
  DDIT3 => ERO1A
  ERO1A -> ITPR1 (indirect effect)
  NLRP3 --- PYCARD
  PYCARD --- CASP1
  CASP1 -> CASP1
  CASP1 -> IL1B; IL18
  TNFSF10 -> 104968444 [TNFRSF10A_B]/112445390 [TNFRSF10A_B]/784541 [TNFRSF10A_B]
  104968444 [TNFRSF10A_B]/112445390 [TNFRSF10A_B]/784541 [TNFRSF10A_B] -> CASP8 (indirect effect)
  CASP8 -> BID; CASP6; CASP3; CASP7
  VLDLR -> PIK3CA group
  Phosphatidylinositol-3,4,5-trisphosphate -> PDPK1; PLCB4 group (PLCB4, PLCB1, PLCB2, PLCB3, PLCG1)
  PLCB4 group -> D-myo-Inositol 1,4,5-trisphosphate
  PDPK1 -> AKT3/AKT1/AKT2
  AKT3/AKT1/AKT2 -| GSK3B (phosphorylation)
  GSK3B -| NFATC1/NFATC2/NFATC3 (phosphorylation)
  Calcium cation --- CALM2 group (CALM2, CALM, CALM3, CALML5, CALML4, CALM1, CALML6, 104973792 [CALM])
  CALM2 group -> PPP3CA group (PPP3CA, PPP3CC, PPP3CB, PPP3R1, PPP3R2)
  PPP3CA group -> NFATC1/NFATC2/NFATC3 (dephosphorylation)
  TNF -> TNFRSF1A
  TNFRSF1A -> CASP8 (indirect effect)
  FASLG -> FAS
  FAS -> CASP8 (indirect effect)
  OLR1 -| BCL2 (indirect effect)
  OLR1 => BAX (indirect effect)
  BCL2 -| BAX
  CYCS group (CYCS, CYCT, 100847304 [CYC], 100847700 [CYC], 112447733 [CYC]) -> CASP9
  CYCS group --- APAF1
  CASP9 -> CASP6; CASP3; CASP7

Genes:
  PIK3CA (282306): phosphatidylinositol 4,5-bisphosphate 3-kinase catalytic subunit alpha isoform [K00922; EC 2.7.1.153]
  PIK3CD (504531): phosphatidylinositol 4,5-bisphosphate 3-kinase catalytic subunit delta isoform [K00922; EC 2.7.1.153]
  PIK3CB (517948): phosphatidylinositol 4,5-bisphosphate 3-kinase catalytic subunit beta isoform [K00922; EC 2.7.1.153]
  PIK3CG (530001): phosphatidylinositol 4,5-bisphosphate 3-kinase catalytic subunit gamma isoform [K00922; EC 2.7.1.153]
  PLCG1 (281987): 1-phosphatidylinositol 4,5-bisphosphate phosphodiesterase gamma-1 [K01116; EC 3.1.4.11]
  CASP1 (514214): caspase-1 isoform X1 [K01370; EC 3.4.22.36]
  112441463: interstitial collagenase [K01388; EC 3.4.24.7]
  MMP1 (281308): interstitial collagenase precursor [K01388; EC 3.4.24.7]
  MMP3 (281309): stromelysin-1 precursor [K01394; EC 3.4.24.17]
  MMP9 (282871): matrix metalloproteinase-9 precursor [K01403; EC 3.4.24.35]
  APAF1 (537782): apoptotic protease-activating factor 1 [K02084]
  BAD (615013): bcl2-associated agonist of cell death [K02158]
  BAX (280730): apoptosis regulator BAX [K02159]
  BCL2 (281020): apoptosis regulator Bcl-2 [K02161]
  CALM2 (100297344): calmodulin-2 [K02183]
  104973792: uncharacterized protein LOC104973792 [K02183]
  CALM (326597): calmodulin [K02183]
  CALM3 (520277): calmodulin-3 [K02183]
  CALML5 (520404): calmodulin-like protein 5 [K02183]
  CALML4 (539277): calmodulin-like protein 4 [K02183]
  CALM1 (617095): calmodulin-1 [K02183]
  CALML6 (617412): LOW QUALITY PROTEIN: calmodulin-like protein 6 [K02183]
  CASP3 (408016): caspase-3 [K02187; EC 3.4.22.56]
  NFKB1 (616115): nuclear factor NF-kappa-B p105 subunit [K02580]
  PIK3R1 (282307): phosphatidylinositol 3-kinase regulatory subunit alpha [K02649]
  PIK3R2 (282308): phosphatidylinositol 3-kinase regulatory subunit beta [K02649]
  PIK3R3 (286865): phosphatidylinositol 3-kinase regulatory subunit gamma [K02649]
  PIK3R5 (614838): phosphoinositide 3-kinase regulatory subunit 5 isoform X3 [K02649]
  PRKCA (282001): protein kinase C alpha type [K02677; EC 2.7.11.13]
  HRAS (100298939): GTPase HRas isoform 1 [K02833]
  100847184: GTPase HRas-like [K02833]
  GSK3B (790875): glycogen synthase kinase-3 beta [K03083; EC 2.7.11.26]
  TNF (280943): tumor necrosis factor [K03156]
  TNFRSF1A (282527): tumor necrosis factor receptor superfamily member 1A precursor [K03158]
  CD40 (286849): tumor necrosis factor receptor superfamily member 5 precursor [K03160]
  112445051: CD40 ligand [K03161]
  CD40LG (282387): CD40 ligand [K03161]
  TRAF2 (512355): TNF receptor-associated factor 2 [K03173; EC 2.3.2.27]
  TRAF3 (506182): TNF receptor-associated factor 3 [K03174]
  TRAF6 (539124): TNF receptor-associated factor 6 [K03175; EC 2.3.2.27]
  782032: LOW QUALITY PROTEIN: TNF receptor-associated factor 6-like [K03175; EC 2.3.2.27]
  EIF2S1 (327694): eukaryotic translation initiation factor 2 subunit 1 [K03237]
  HSPA8 (281831): heat shock cognate 71 kDa protein [K03283]
  HSPA1A (282254): heat shock 70 kDa protein 1B [K03283]
  HSPA6 (539835): heat shock 70 kDa protein 6 [K03283]
  HSPA1L (540190): heat shock 70 kDa protein 1-like [K03283]
  HSPD1 (511913): 60 kDa heat shock protein, mitochondrial [K04077; EC 5.6.1.7]
  HSP90AA1 (281832): heat shock protein HSP 90-alpha [K04079]
  HSP90AB1 (767874): heat shock protein HSP 90-beta [K04079]
  PPP3CA (286852): protein phosphatase 3 catalytic subunit alpha [K04348; EC 3.1.3.16]
  PPP3CC (533527): serine/threonine-protein phosphatase 2B catalytic subunit gamma isoform [K04348; EC 3.1.3.16]
  PPP3CB (790867): serine/threonine-protein phosphatase 2B catalytic subunit beta isoform [K04348; EC 3.1.3.16]
  RAP1A (282031): ras-related protein Rap-1A [K04353]
  MAPK1 (327672): mitogen-activated protein kinase 1 [K04371; EC 2.7.11.24]
  MAPK3 (531391): mitogen-activated protein kinase 3 [K04371; EC 2.7.11.24]
  ATF4 (509107): cyclic AMP-dependent transcription factor ATF-4 [K04374]
  FOS (280795): protein c-Fos [K04379]
  FASLG (407111): tumor necrosis factor ligand superfamily member 6 [K04389]
  FAS (282488): tumor necrosis factor receptor superfamily member 6 precursor [K04390]
  CD14 (281048): monocyte differentiation antigen CD14 precursor [K04391]
  RAC1 (281440): ras-related C3 botulinum toxin substrate 1 [K04392]
  CDC42 (532712): cell division control protein 42 homolog [K04393]
  CASP6 (538409): caspase-6 [K04396; EC 3.4.22.59]
  CASP7 (526279): caspase-7 [K04397; EC 3.4.22.60]
  CASP8 (507481): caspase-8 [K04398; EC 3.4.22.61]
  CASP9 (100140945): caspase-9 [K04399; EC 3.4.22.62]
  TAB1 (519958): TGF-beta-activated kinase 1 and MAP3K7-binding protein 1 [K04403]
  TAB2 (540203): TGF-beta-activated kinase 1 and MAP3K7-binding protein 2 [K04404]
  MAP3K5 (537380): mitogen-activated protein kinase kinase kinase 5 [K04426; EC 2.7.11.25]
  MAP3K7 (529146): mitogen-activated protein kinase kinase kinase 7 [K04427; EC 2.7.11.25]
  MAP2K4 (526469): dual specificity mitogen-activated protein kinase kinase 4 [K04430; EC 2.7.12.2]
  MAP2K7 (787278): dual specificity mitogen-activated protein kinase kinase 7 isoform X1 [K04431; EC 2.7.12.2]
  MAP2K3 (516039): dual specificity mitogen-activated protein kinase kinase 3 [K04432; EC 2.7.12.2]
  MAP2K6 (286883): dual specificity mitogen-activated protein kinase kinase 6 [K04433; EC 2.7.12.2]
  MAPK9 (534125): mitogen-activated protein kinase 9 [K04440; EC 2.7.11.24]
  MAPK10 (537631): mitogen-activated protein kinase 10 isoform 2 [K04440; EC 2.7.11.24]
  MAPK8 (539941): mitogen-activated protein kinase 8 [K04440; EC 2.7.11.24]
  MAPK12 (512943): mitogen-activated protein kinase 12 [K04441; EC 2.7.11.24]
  MAPK14 (534492): mitogen-activated protein kinase 14 [K04441; EC 2.7.11.24]
  MAPK13 (535327): mitogen-activated protein kinase 13 [K04441; EC 2.7.11.24]
  MAPK11 (618906): mitogen-activated protein kinase 11 [K04441; EC 2.7.11.24]
  NFATC1 (511224): nuclear factor of activated T-cells, cytoplasmic 1 [K04446]
  JAK2 (525246): tyrosine-protein kinase JAK2 isoform X1 [K04447; EC 2.7.10.2]
  JUN (280831): transcription factor Jun [K04448]
  TP53 (281542): cellular tumor antigen p53 [K04451]
  DDIT3 (777788): DNA damage-inducible transcript 3 protein [K04452]
  AKT3 (100137872): RAC-gamma serine/threonine-protein kinase [K04456; EC 2.7.11.1]
  AKT1 (280991): RAC-alpha serine/threonine-protein kinase [K04456; EC 2.7.11.1]
  AKT2 (534923): RAC-beta serine/threonine-protein kinase [K04456; EC 2.7.11.1]
  CHUK (281073): inhibitor of nuclear factor kappa-B kinase subunit alpha [K04467; EC 2.7.11.10]
  RHOA (338049): transforming protein RhoA [K04513]
  CAMK2G (282162): calcium/calmodulin-dependent protein kinase type II subunit gamma [K04515; EC 2.7.11.17]
  CAMK2B (525416): calcium/calmodulin-dependent protein kinase type II subunit beta [K04515; EC 2.7.11.17]
  CAMK2A (530719): calcium/calmodulin-dependent protein kinase type II subunit alpha [K04515; EC 2.7.11.17]
  CAMK2D (532713): calcium/calmodulin-dependent protein kinase type II subunit delta [K04515; EC 2.7.11.17]
  IL1B (281251): interleukin-1 beta precursor [K04519]
  SOD2 (281496): superoxide dismutase [Mn], mitochondrial precursor [K04564; EC 1.15.1.1]
  BCL2L1 (282152): bcl-2-like protein 1 [K04570]
  STAT3 (508541): signal transducer and activator of transcription 3 [K04692]
  TNFSF10 (507215): tumor necrosis factor ligand superfamily member 10 [K04721]
  104968444: tumor necrosis factor receptor superfamily member 10C [K04722]
  112445390: tumor necrosis factor receptor superfamily member 10A/B [K04722]
  784541: tumor necrosis factor receptor superfamily member 10A isoform X1 [K04722]
  BID (510373): BH3-interacting domain death agonist [K04726]
  MYD88 (444881): myeloid differentiation primary response protein MyD88 [K04729]
  IRAK1 (533953): interleukin-1 receptor-associated kinase 1 [K04730; EC 2.7.11.1]
  IRAK4 (533692): interleukin-1 receptor-associated kinase 4 [K04733; EC 2.7.11.1]
  NFKBIA (282291): NF-kappa-B inhibitor alpha [K04734]
  RELA (508233): transcription factor p65 [K04735]
  ITPR1 (317697): inositol 1,4,5-trisphosphate receptor type 1 [K04958]
  LBP (512242): lipopolysaccharide-binding protein precursor [K05399]
  514978: lipopolysaccharide-binding protein isoform X2 [K05399]
  LY96 (613753): lymphocyte antigen 96 precursor [K05400]
  TIRAP (531079): toll/interleukin-1 receptor domain-containing adapter protein [K05403]
  IL6 (280826): interleukin-6 precursor [K05405]
  IL12A (281856): interleukin-12 subunit alpha precursor [K05406]
  100297044: C-C motif chemokine 3 [K05408]
  CCL3 (282170): C-C motif chemokine 3 precursor [K05408]
  525415: C-C motif chemokine 3 [K05408]
  616364: C-C motif chemokine 3 [K05408]
  TICAM2 (539350): TIR domain-containing adapter molecule 2 [K05409]
  TBK1 (533141): serine/threonine-protein kinase TBK1 [K05410; EC 2.7.11.10]
  IRF3 (516979): interferon regulatory factor 3 [K05411]
  IFNAD (100329204): interferon alpha-D [K05414]
  IFNAG (100329206): interferon alpha-G precursor [K05414]
  IFNAH (100329207): interferon alpha-H precursor [K05414]
  INFAF (100329210): interferon alpha-F precursor [K05414]
  100335490: interferon alpha [K05414]
  132345931: interferon alpha [K05414]
  IFNAC (281236): interferon alpha-C precursor [K05414]
  IFNA16 (510726): interferon alpha-H [K05414]
  IFNAA (515951): interferon alpha-A precursor [K05414]
  517108: interferon alpha [K05414]
  523244: interferon alpha [K05414]
  617556: interferon alpha [K05414]
  618947: interferon alpha [K05414]
  783912: interferon alpha [K05414]
  787343: interferon alpha [K05414]
  100848709: interferon beta [K05415]
  112441471: interferon beta [K05415]
  112441480: interferon beta [K05415]
  112447877: interferon beta [K05415]
  112447878: interferon beta [K05415]
  112447879: interferon beta [K05415]
  112447880: interferon beta [K05415]
  IFNB1 (281845): interferon beta precursor [K05415]
  517016: interferon beta [K05415]
  525550: interferon beta [K05415]
  616977: interferon beta [K05415]
  IFNB3 (618946): interferon beta-3 precursor [K05415]
  784525: interferon beta [K05415]
  IL12B (281857): interleukin-12 subunit beta precursor [K05425]
  IL18 (281249): interleukin-18 [K05482]
  GRO1 (281212): growth-regulated protein homolog alpha precursor [K05505]
  CXCL2 (281214): growth-regulated protein homolog gamma precursor [K05505]
  CXCL3 (613667): chemokine (C-X-C motif) ligand 3 precursor [K05505]
  NFE2L2 (497024): nuclear factor erythroid 2-related factor 2 [K05638]
  ABCA1 (535379): phospholipid-transporting ATPase ABCA1 [K05641]
  ABCG1 (510745): ATP-binding cassette sub-family G member 1 [K05679]
  SRC (535742): proto-oncogene tyrosine-protein kinase Src [K05704; EC 2.7.10.2]
  PTK2 (506270): PTK2 protein tyrosine kinase 2 [K05725; EC 2.7.10.2]
  VAV2 (515718): guanine nucleotide exchange factor VAV2 isoform X1 [K05730]
  VAV3 (521961): guanine nucleotide exchange factor VAV3 isoform X1 [K05730]
  VAV1 (617345): proto-oncogene vav [K05730]
  TICAM1 (510427): TIR domain-containing adapter molecule 1 [K05842]
  LYN (534996): tyrosine-protein kinase Lyn [K05854; EC 2.7.10.2]
  PLCB4 (281985): 1-phosphatidylinositol 4,5-bisphosphate phosphodiesterase beta-4 [K05858; EC 3.1.4.11]
  PLCB1 (287026): 1-phosphatidylinositol 4,5-bisphosphate phosphodiesterase beta-1 [K05858; EC 3.1.4.11]
  PLCB2 (508888): 1-phosphatidylinositol 4,5-bisphosphate phosphodiesterase beta-2 [K05858; EC 3.1.4.11]
  PLCB3 (515669): 1-phosphatidylinositol 4,5-bisphosphate phosphodiesterase beta-3 [K05858; EC 3.1.4.11]
  CD36 (281052): platelet glycoprotein 4 [K06259]
  518526: platelet glycoprotein 4 [K06259]
  PPP3R1 (282321): calcineurin subunit B type 1 [K06268]
  PPP3R2 (617585): calcineurin subunit B type 2 [K06268]
  PDPK1 (100138102): 3-phosphoinositide-dependent protein kinase 1 isoform X1 [K06276; EC 2.7.11.1]
  ICAM1 (281839): intercellular adhesion molecule 1 precursor [K06490]
  SELE (281484): E-selectin precursor [K06494]
  SELP (281486): P-selectin precursor [K06496]
  VCAM1 (282118): vascular cell adhesion molecule 1 precursor [K06527]
  534578: vascular cell adhesion molecule 1-like precursor [K06527]
  IKBKB (281854): inhibitor of nuclear factor kappa-B kinase subunit beta [K07209; EC 2.7.11.10]
  IKBKG (281855): NF-kappa-B essential modulator [K07210]
  IKBKE (533216): inhibitor of nuclear factor kappa-B kinase subunit epsilon [K07211; EC 2.7.11.10]
  CYP1A1 (282870): cytochrome P450 1A1 [K07408; EC 1.14.14.1]
  107132327: cytochrome P450 2J2 [K07418; EC 1.14.14.1, 1.14.14.73, 1.14.14.74, 1.14.14.75]
  CYP2J30 (510406): cytochrome P450 2J2 isoform X1 [K07418; EC 1.14.14.1, 1.14.14.73, 1.14.14.74, 1.14.14.75]
  511936: cytochrome P450 2J2 [K07418; EC 1.14.14.1, 1.14.14.73, 1.14.14.74, 1.14.14.75]
  521656: cytochrome P450, family 2, subfamily J [K07418; EC 1.14.14.1, 1.14.14.73, 1.14.14.74, 1.14.14.75]
  530929: cytochrome P450 2J2 isoform X1 [K07418; EC 1.14.14.1, 1.14.14.73, 1.14.14.74, 1.14.14.75]
  KRAS (541140): GTPase KRas [K07827]
  NRAS (506322): GTPase NRas [K07828]
  RAP1B (327708): ras-related protein Rap-1b [K07836]
  789148: ras-related protein Rap-1b [K07836]
  NOX1 (521681): NADPH oxidase 1 [K08008]
  CYBA (281111): cytochrome b-245 light chain [K08009]
  NCF2 (281346): neutrophil cytosol factor 2 [K08010]
  NCF1 (281345): neutrophil cytosol factor 1 [K08011]
  NCF4 (507859): neutrophil cytosol factor 4 [K08012]
  RXRA (507554): retinoic acid receptor RXR-alpha [K08524]
  RXRB (504943): retinoic acid receptor RXR-beta [K08525]
  RXRG (509500): retinoic acid receptor RXR-gamma [K08526]
  PPARG (281993): peroxisome proliferator-activated receptor gamma [K08530]
  100847304: cytochrome c [K08738]
  100847700: cytochrome c [K08738]
  112447733: cytochrome c [K08738]
  CYCS (510767): cytochrome c [K08738]
  CYCT (781996): cytochrome c 2 [K08738]
  APOA1 (281631): apolipoprotein A-I preproprotein [K08757]
  APOA4 (537301): apolipoprotein A-IV precursor [K08760]
  OLR1 (281368): oxidized low density lipoprotein (lectin-like) receptor 1 [K08763]
  ERN1 (112442685): serine/threonine-protein kinase/endoribonuclease IRE1 isoform X2 [K08852; EC 2.7.11.1, 3.1.26.-]
  EIF2AK3 (535820): eukaryotic translation initiation factor 2-alpha kinase 3 precursor [K08860; EC 2.7.11.1]
  XBP1 (541236): X-box-binding protein 1 isoform XBP1(U) [K09027]
  ATF6 (530610): cyclic AMP-dependent transcription factor ATF-6 alpha [K09054]
  POU2F2 (101907028): POU domain, class 2, transcription factor 2 isoform X4 [K09364]
  POU2F1 (512840): POU domain, class 2, transcription factor 1 [K09364]
  POU2F3 (516493): POU domain, class 2, transcription factor 3 [K09364]
  IRF7 (100125591): interferon regulatory factor 7 [K09447]
  HSP90B1 (282646): endoplasmin precursor [K09487]
  HSPA4 (536558): heat shock 70 kDa protein 4 [K09489]
  HSPA5 (415113): endoplasmic reticulum chaperone BiP precursor [K09490; EC 5.6.1.10]
  CXCL8 (280828): interleukin-8 precursor [K10030]
  TLR2 (281534): toll-like receptor 2 precursor [K10159]
  TLR4 (281536): toll-like receptor 4 precursor [K10160]
  TLR6 (407237): toll-like receptor 6 precursor [K10169]
  MIB1 (533735): E3 ubiquitin-protein ligase MIB1 [K10645; EC 2.3.2.27]
  MIB2 (538270): E3 ubiquitin-protein ligase MIB2 isoform X4 [K10645; EC 2.3.2.27]
  ERO1A (100125317): ERO1-like protein alpha [K10950; EC 1.8.4.-]
  ARHGEF1 (513377): rho guanine nucleotide exchange factor 1 isoform X1 [K12330]
  LDLR (281276): low-density lipoprotein receptor precursor [K12473]
  CCL5 (327712): C-C motif chemokine 5 precursor [K12499]
  TANK (539513): TRAF family member-associated NF-kappa-B activator [K12650]
  PYCARD (282846): apoptosis-associated speck-like protein containing a CARD [K12799]
  NLRP3 (538639): NACHT, LRR and PYD domains-containing protein 3 [K12800]
  NOS3 (287024): nitric oxide synthase, endothelial [K13242; EC 1.14.13.39]
  APOB (494004): apolipoprotein B-100 [K14462]
  CCL2 (281043): C-C motif chemokine 2 precursor [K14624]
  NFATC2 (530401): nuclear factor of activated T-cells, cytoplasmic 2 isoform X1 [K17332]
  NFATC3 (541127): nuclear factor of activated T-cells, cytoplasmic 3 [K17333]
  ROCK2 (282041): rho-associated protein kinase 2 [K17388; EC 2.7.11.39]
  AGER (280986): receptor for advanced glycosylation end products [K19722]
  VLDLR (282123): very low-density lipoprotein receptor precursor [K20053]
  CYBB (281112): cytochrome b-245 heavy chain [K21421; EC 1.-.-.-]
  HSPA2 (281827): heat shock-related 70 kDa protein 2 [K26598]
